Organism: Thermobispora bispora DSM 43833. Proteins placed by automatic annotation (unreviewed entries).

Sub-pathway: cob(II)yrinate a,c-diamide from precorrin-2 (aerobic route)
Step 9 of 10: hydrogenobyrinic acid a,c-diamide synthase (glutamine-hydrolyzing) (EC 6.3.5.9). Genes: cobB (Tbis_2491, D6Y4L8), cobB (Tbis_3370, D6Y9M9)
  hydrogenobyrinate + 2 L-glutamine + 2 ATP + 2 H2O = hydrogenobyrinate a,c-diamide + 2 L-glutamate + 2 ADP + 2 phosphate + 2 H(+) [RHEA:12544]

Sub-pathway: adenosylcobalamin from cob(II)yrinate a,c-diamide
Step 2 of 7: corrinoid adenosyltransferase (EC 2.5.1.17). Genes: Tbis_0903 (D6Y732)
  2 cob(II)alamin + reduced [electron-transfer flavoprotein] + 2 ATP = 2 adenosylcob(III)alamin + 2 triphosphate + oxidized [electron-transfer flavoprotein] + 3 H(+) [RHEA:28671]
  2 cob(II)yrinate a,c diamide + reduced [electron-transfer flavoprotein] + 2 ATP = 2 adenosylcob(III)yrinate a,c-diamide + 2 triphosphate + oxidized [electron-transfer flavoprotein] + 3 H(+) [RHEA:11528]
Step 5 of 7: adenosylcobinamide-phosphate guanylyltransferase (EC 2.7.7.62); adenosylcobinamide kinase (EC 2.7.1.156). Genes: Tbis_1276 (D6Y975)
  adenosylcob(III)inamide phosphate + GTP + H(+) = adenosylcob(III)inamide-GDP + diphosphate [RHEA:22712]
  adenosylcob(III)inamide + ATP = adenosylcob(III)inamide phosphate + ADP + H(+) [RHEA:15769]
  adenosylcob(III)inamide + GTP = adenosylcob(III)inamide phosphate + GDP + H(+) [RHEA:15765]
Step 7 of 7: adenosylcobinamide-GDP ribazoletransferase (EC 2.7.8.26). Genes: cobS (Tbis_1275, D6Y974)
  alpha-ribazole + adenosylcob(III)inamide-GDP = adenosylcob(III)alamin + GMP + H(+) [RHEA:16049]
  alpha-ribazole 5'-phosphate + adenosylcob(III)inamide-GDP = adenosylcob(III)alamin 5'-phosphate + GMP + H(+) [RHEA:23560]

Not placed at a step:
Other members. Genes: cobQ (Tbis_2446, D6Y4H3), Tbis_2493 (D6Y4M0), Tbis_2496 (D6Y4M3), Tbis_2500 (D6Y4M7), Tbis_2501 (D6Y4M8), Tbis_2502 (D6Y4M9), cobD (Tbis_2576, D6Y583)

Pathway: adenosylcobalamin biosynthesis (cofactor biosynthesis) in Thermobispora bispora DSM 43833.
